Organism: Bifidobacterium moraviense. Proteins placed by automatic annotation (unreviewed entries).

Sub-pathway: formate from pyruvate
Step 1 of 1: formate C-acetyltransferase (EC 2.3.1.54). Genes: G1C96_0029 (A0A7Y0HYK7)
  formate + acetyl-CoA = pyruvate + CoA [RHEA:11844]

Pathway: pyruvate fermentation (fermentation) in Bifidobacterium moraviense.
